Receptor: C0P9F1
Organism: Zea mays

Ligands in cell-cell communication lists:
A0A1D6L6F4: listed by PlantPhoneDB; from orthologs
A0A317YCD4: listed by PlantPhoneDB; from orthologs
pgi: listed by PlantPhoneDB; from orthologs